A KEGG organism pathway
Organism: Macrococcus sp. IME1552 (Prokaryotes > Bacteria > Bacilli > Macrococcus)
The steps and any description are KEGG's general ones. This genome's genes are matched to them by orthology.

Genes:
  BHM04_04610: DNA mismatch repair protein MutS [K03555]
  BHM04_02305: endonuclease MutS2 [K07456]
  BHM04_04605: DNA mismatch repair protein MutL [K03572]
  BHM04_00220: hypothetical protein [K03657; EC 5.6.2.4]
  BHM04_00460: ATP-dependent DNA helicase PcrA [K03657; EC 5.6.2.4]
  BHM04_04205: hypothetical protein [K03657; EC 5.6.2.4]
  BHM04_08990: hypothetical protein [K03657; EC 5.6.2.4]
  BHM04_03160: exodeoxyribonuclease VII large subunit [K03601; EC 3.1.11.6]
  BHM04_03165: exodeoxyribonuclease VII small subunit [K03602; EC 3.1.11.6]
  BHM04_02575: single-stranded-DNA-specific exonuclease RecJ [K07462; EC 3.1.-.-]
  BHM04_12185: hypothetical protein [K03111]
  BHM04_10765: single-stranded DNA-binding protein [K03111]
  BHM04_02020: DNA polymerase III subunit alpha [K02337; EC 2.7.7.7]
  polC (BHM04_04940): PolC-type DNA polymerase III [K03763; EC 2.7.7.7]
  BHM04_10685: DNA polymerase III subunit beta [K02338; EC 2.7.7.7]
  BHM04_10945: DNA polymerase III subunit gamma/tau [K02343; EC 2.7.7.7]
  BHM04_02790: DNA polymerase III subunit delta [K02340; EC 2.7.7.7]
  BHM04_10995: hypothetical protein [K02341; EC 2.7.7.7]
  BHM04_00550: hypothetical protein [K02342; EC 2.7.7.7]
  ligA (BHM04_00465): DNA ligase (NAD(+)) LigA [K01972; EC 6.5.1.2]
  BHM04_08100: DNA adenine methylase [K06223; EC 2.1.1.72]

This pathway is Mismatch repair - Macrococcus sp. IME1552.
KEGG pathway macr03430
Class: Genetic Information Processing > Replication and repair
